One subsystem of EMBL GEMs Gordonia rhizosphera NBRC 16068, a genome-scale metabolic model of Gordonia rhizosphera NBRC 16068: 23 reactions and 39 genes.
The model file names no subsystems; reactions are grouped by the subsystem or pathway that their identifiers have in BiGG, VMH, KEGG or MetaCyc, so a group may be only a fragment of its pathway.

reaction | equation | compartment | EC | gene rule | PMID
Alcohol dehydrogenase (ethanol, NADP) | Ethanol + NADP+ <=> Acetaldehyde + H+ + NADPH | cytosol | 1.1.1.1, 1.1.1.184, 1.1.1.2 | WP_006330064.1 or WP_006338898.1 or WP_006339418.1 | -
Enolase | D-Glycerate 2-phosphate <=> H2O + Phosphoenolpyruvate | cytosol | 4.2.1.11 | WP_006329930.1 or WP_006339587.1 | -
Pyruvate kinase | ADP + H+ + Phosphoenolpyruvate => ATP + Pyruvate | cytosol | 2.7.1.40 | WP_006335182.1 or WP_040532670.1 | -
L-lactate dehydrogenase | L-Lactate + NAD+ <=> H+ + NADH + Pyruvate | cytosol | 1.1.1.27 | WP_006332455.1 or WP_006338738.1 | -
Pyruvate dehydrogenase | CoA + NAD+ + Pyruvate => Acetyl-CoA + CO2 + NADH | cytosol | 2.3.1.12 | WP_006335412.1 and WP_040530183.1 and WP_083877280.1 | -
Phosphoenolpyruvate synthase | ATP + H2O + Pyruvate => AMP + 2 H+ + Phosphoenolpyruvate + Phosphate | cytosol | 2.7.9.2 | WP_006332320.1 or WP_006333548.1 | -
Glycine-cleavage complex | NAD+ + Dihydrolipolprotein => H+ + NADH + Lipoylprotein | cytosol | 1.8.1.4 | - | -
PEPCK re | GTP + Oxaloacetate => CO2 + GDP + Phosphoenolpyruvate | cytosol | 4.1.1.32 | WP_006331602.1 | -
Phosphoglycerate mutase | D-Glycerate 2-phosphate <=> 3-Phospho-D-glycerate | cytosol | 5.4.2.12 | WP_006329141.1 or WP_006332980.1 or WP_006338180.1 or WP_006338378.1 | -
Phosphoglycerate kinase | 3-Phospho-D-glycerate + ATP <=> 3-Phospho-D-glyceroyl phosphate + ADP | cytosol | 2.7.2.3 | WP_006332876.1 | -
Glyceraldehyde-3-phosphate dehydrogenase | Glyceraldehyde 3-phosphate + NAD+ + Phosphate <=> 3-Phospho-D-glyceroyl phosphate + H+ + NADH | cytosol | 1.2.1.59 | WP_006332878.1 or WP_006337996.1 | -
Fructose-bisphosphate aldolase | D-Fructose 1,6-bisphosphate <=> Dihydroxyacetone phosphate + Glyceraldehyde 3-phosphate | cytosol | 4.1.2.13 | WP_006334419.1 | -
Triose-phosphate isomerase | Dihydroxyacetone phosphate <=> Glyceraldehyde 3-phosphate | cytosol | 5.3.1.1 | WP_006332875.1 | -
Fructose-bisphosphatase | D-Fructose 1,6-bisphosphate + H2O => D-Fructose 6-phosphate + Phosphate | cytosol | 3.1.3.11 | WP_040530894.1 or WP_085948701.1 | -
Phosphofructokinase | ATP + D-Fructose 6-phosphate => ADP + D-Fructose 1,6-bisphosphate + H+ | cytosol | 2.7.1.11 | WP_006338018.1 or (WP_006334001.1 and WP_006339121.1) | -
Glucose-6-phosphate isomerase | D-Glucose 6-phosphate <=> D-Fructose 6-phosphate | cytosol | 5.3.1.9 | WP_006331488.1 | -
Glucose-6-phosphate phosphatase | D-Glucose 6-phosphate + H2O => D-Glucose + Phosphate | cytosol | 3.1.3.9 | WP_006333779.1 | -
Hexokinase (D-glucose:ATP) | ATP + D-Glucose => ADP + D-Glucose 6-phosphate + H+ | cytosol | 2.7.1.2 | WP_006333192.1 or WP_006334939.1 or WP_040530992.1 | -
1,4-alpha-glucan branching enzyme (glycogen -> bglycogen) | Glycogen => Branching glycogen | cytosol | 2.4.1.18 | WP_006332828.1 | -
Glycogen debranching enzyme (bglycogen -> glycogen) | Branching glycogen => Glycogen | cytosol | 2.4.1.18 | WP_006332280.1 | -
Glycogen phosphorylase | Glycogen + Phosphate => D-Glucose 1-phosphate | cytosol | - | WP_006332828.1 or WP_006339545.1 or WP_051998988.1 | -
Glucose-1-phosphate adenylyltransferase | ATP + D-Glucose 1-phosphate + H+ => ADPglucose + Diphosphate | cytosol | 2.7.7.27 | WP_006334324.1 | -
Glycogen synthase (ADPGlc) | ADPglucose => ADP + Glycogen + H+ | cytosol | 2.4.1.21 | - | -

Subsystem: Glycolysis / Gluconeogenesis